MET in type 1 papillary renal cell carcinoma
Organism: Danio rerio. WikiPathways WP4205.
This pathway was inferred from Homo sapiens pathway WP4205.gpml (WP4205_r142476) with a 90.0% conversion rate.
Classified as: cancer pathway; cancer; epithelial cell; papillary renal cell carcinoma; disease pathway; endothelial cell

MET activation by its ligand HGF induces MET kinase catalytic activity, which triggers transphosphorylation of Tyr1234 and Tyr1235. These two tyrosines engage various signal transducers, thus initiating a whole spectrum of biological activities driven by MET, collectively known as the invasive growth program; proliferation and survival (resistance to apoptotic signals), increased cell motility, cell dissociation (scattering), epithelial tubulogenesis, infiltration of tissues, and stimulation of angiogenesis (Appleman et al). The transducers interact with the intracellular multisubstrate docking site of MET either directly, such as GRB2, SHC, SRC, and the p85 regulatory subunit of PI3K, or indirectly through the scaffolding protein GAB1.
Phosphorylation of Tyr1349 and Tyr1356 of the multisubstrate docking site mediates interaction with GAB1, SRC, and SHC, while only Tyr 1356 is involved in the recruitment of GRB2, phospholipase C γ (PLC-γ), p85, and SHP2. 
GAB1 is a key coordinator of the cellular responses to MET and binds the MET intracellular region with high avidity, but low affinity. Upon interaction with MET, GAB1 becomes phosphorylated on several tyrosine residues which, in turn, recruit a number of signaling effectors, including PI3K, SHP2, and PLC-γ. GAB1 phosphorylation by MET results in a sustained signal that mediates most of the downstream signaling pathways. (Description adapted from Wikipedia).
MET is a proto-oncogene, meaning that regulated expression of the wild-type allele plays a role in normal physiologic processes, and malignant transformation occurs when MET activity is increased in- appropriately and/or constitutively activated (Appleman et al). Phosphorylation sites were added based on information from PhosphoSitePlus (R), www.phosphosite.org.

How the pathway is wired:
- (foretinib, tivantinib) -| hgfb (PMID 22042966)
- hgfb binds met {P at Tyr1356, P at Tyr1234, P at Tyr1235, P at Tyr1349} [epithelial cell of proximal renal tubule]
- met {P at Tyr1356, P at Tyr1234, P at Tyr1235, P at Tyr1349} [epithelial cell of proximal renal tubule] -> PTPs (PMID 22128289)
- met {P at Tyr1356, P at Tyr1234, P at Tyr1235, P at Tyr1349} [epithelial cell of proximal renal tubule] -> cbl [epithelial cell of proximal renal tubule] (PMID 22128289)
- met {P at Tyr1356, P at Tyr1234, P at Tyr1235, P at Tyr1349} [epithelial cell of proximal renal tubule] -> src {P at Tyr530, P at Tyr419} [epithelial cell of proximal renal tubule] (PMID 22128289)
- met {P at Tyr1356, P at Tyr1234, P at Tyr1235, P at Tyr1349} [epithelial cell of proximal renal tubule] -> plcg1 [epithelial cell of proximal renal tubule] (PMID 22128289)
- met {P at Tyr1356, P at Tyr1234, P at Tyr1235, P at Tyr1349} [epithelial cell of proximal renal tubule] -> gab1 [epithelial cell of proximal renal tubule]
- met {P at Tyr1356, P at Tyr1234, P at Tyr1235, P at Tyr1349} [epithelial cell of proximal renal tubule] -> grb2a [epithelial cell of proximal renal tubule]
- met {P at Tyr1356, P at Tyr1234, P at Tyr1235, P at Tyr1349} [epithelial cell of proximal renal tubule] -> stat3 [epithelial cell of proximal renal tubule] (PMID 22128289)
- PTPs -> Negative Met regulation [epithelial cell of proximal renal tubule]
- cbl [epithelial cell of proximal renal tubule] -> Negative Met regulation [epithelial cell of proximal renal tubule]
- src {P at Tyr530, P at Tyr419} [epithelial cell of proximal renal tubule] -> ptk2ab {P at Tyr397, P at Tyr577, P at Tyr576} [epithelial cell of proximal renal tubule]
- ptk2ab {P at Tyr397, P at Tyr577, P at Tyr576} [epithelial cell of proximal renal tubule] -> Invasion; Migration; Cell junction
- plcg1 [epithelial cell of proximal renal tubule] -> PIP3 [epithelial cell of proximal renal tubule]
- PIP3 [epithelial cell of proximal renal tubule] -> DAG [epithelial cell of proximal renal tubule]
- PIP3 [epithelial cell of proximal renal tubule] -> IP3 [epithelial cell of proximal renal tubule]
- DAG [epithelial cell of proximal renal tubule] -> PKC [epithelial cell of proximal renal tubule]
- PKC [epithelial cell of proximal renal tubule] -> Negative Met regulation [epithelial cell of proximal renal tubule]
- IP3 [epithelial cell of proximal renal tubule] -> Ca²⁺ [epithelial cell of proximal renal tubule]
- Ca²⁺ [epithelial cell of proximal renal tubule] -> Negative Met regulation [epithelial cell of proximal renal tubule]
- gab1 [epithelial cell of proximal renal tubule] -> grb2a [epithelial cell of proximal renal tubule]
- gab1 [epithelial cell of proximal renal tubule] -> (crk, crkl)
- gab1 [epithelial cell of proximal renal tubule] -> ptpn11a [epithelial cell of proximal renal tubule]
- gab1 [epithelial cell of proximal renal tubule] -> (pik3ca, pik3cb, pik3cd, pik3r1, pik3r2, pik3r3b)
- grb2a [epithelial cell of proximal renal tubule] -> (sos1, sos2)
- (sos1, sos2) -> (hrasb, kras, nras)
- (hrasb, kras, nras) -> (araf, raf1a {P at Thr491}, braf {P at Ser614})
- (hrasb, kras, nras) -> (rac1a, cdc42)
- (araf, raf1a {P at Thr491}, braf {P at Ser614}) -> (map2k1 {P at Ser218, P at Ser222}, map2k2a {P at Ser222, P at Ser226})
- (map2k1 {P at Ser218, P at Ser222}, map2k2a {P at Ser222, P at Ser226}) -> (mapk1 {P at Tyr187, P at Thr185}, mapk3 {P at Tyr204, P at Thr202})
- (mapk1 {P at Tyr187, P at Thr185}, mapk3 {P at Tyr204, P at Thr202}) -> (ets1 {P at Thr38}, jun {P at Ser63, P at Ser73})
- (ets1 {P at Thr38}, jun {P at Ser63, P at Ser73}) -> Invasion; Migration; Cell junction
- (ets1 {P at Thr38}, jun {P at Ser63, P at Ser73}) -> Cell cycle progression Proliferation [nucleus]
- (rac1a, cdc42) -> PAK (pak4, bub1ba, pak1, pak2b, PAK3, pak6a, pak7 (pak5))
- PAK (pak4, bub1ba, pak1, pak2b, PAK3, pak6a, pak7 (pak5)) -> Cell polarity Actin cytoskeleton Motility [epithelial cell of proximal renal tubule]
- (crk, crkl) -> rapgef1a [epithelial cell of proximal renal tubule]
- rapgef1a [epithelial cell of proximal renal tubule] -> (RAP1A, rap1b)
- (RAP1A, rap1b) -> Invasion; Migration; Cell junction
- ptpn11a [epithelial cell of proximal renal tubule] -> (mapk1 {P at Tyr187, P at Thr185}, mapk3 {P at Tyr204, P at Thr202})
- (pik3ca, pik3cb, pik3cd, pik3r1, pik3r2, pik3r3b) -> (LO018430.2 {P at Thr308, P at Ser473}, akt2l, akt3a)
- (pik3ca, pik3cb, pik3cd, pik3r1, pik3r2, pik3r3b) -> Invasion; Migration; Cell junction
- (LO018430.2 {P at Thr308, P at Ser473}, akt2l, akt3a) -| BAD {P at Ser99} [epithelial cell of proximal renal tubule]
- BAD {P at Ser99} [epithelial cell of proximal renal tubule] -> Survival [epithelial cell of proximal renal tubule]
- stat3 [epithelial cell of proximal renal tubule] -> crk [epithelial cell of proximal renal tubule]
- crk [epithelial cell of proximal renal tubule] -> mapk8a [epithelial cell of proximal renal tubule]
- mapk8a [epithelial cell of proximal renal tubule] -> Transformation [epithelial cell of proximal renal tubule]
- foretinib -| kdr [epithelial cell of proximal renal tubule]
- kdr [epithelial cell of proximal renal tubule] -> (pik3ca, pik3cb, pik3cd, pik3r1, pik3r2, pik3r3b)
- kdr [epithelial cell of proximal renal tubule] -> (hrasb, kras, nras)
- vegfaa [endothelial cell] binds kdr [epithelial cell of proximal renal tubule] (PMID 24812413)
- (tfe3b, prcc) drives transcription or translation of cdkn1a [nucleus]

Members (58): hgfb, vegfaa, pik3ca, stat3, mapk8a, cbl, plcg1, kdr, met, gab1, grb2a, sos1, sos2, hrasb, kras, nras, crk, crkl, rapgef1a, ptpn11a, rap1b, araf, raf1a, braf, rac1a, cdc42, pak4, bub1ba, pak1, pak2b, pak6, pak5, map2k1, map2k2a, mapk1, mapk3, pik3cb, pik3cd, pik3r1, pik3r2, pik3r3b, LO018430.2, akt2l, akt3a, ets1, jun, alk, strn, insl3, jak3, eloa, rpl11, zgc:162928, ptk2ab, src, tfe3b, prcc, cdkn1a

Compounds: foretinib, PIP3, tivantinib, DAG, IP3, Ca²⁺

Diagram labels: Endothelial cell; Epithelial cell of proximal renal tubule; Nucleus
Literature for components:
- met {P at Tyr1356, P at Tyr1234, P at Tyr1235, P at Tyr1349}: PMID 11114738
References:
- Furge KA et al. (2000) Met receptor tyrosine kinase: enhanced signaling through adapter proteins. Oncogene. PMID 11114738
- Giubellino A et al. (2009) Targeting the Met signaling pathway in renal cancer. Expert Rev Anticancer Ther. PMID 19496715
- Hornbeck PV et al. (2015) PhosphoSitePlus, 2014: mutations, PTMs and recalibrations. Nucleic Acids Res. PMID 25514926
- Organ SL et al. (2011) An overview of the c-MET signaling pathway. Ther Adv Med Oncol. PMID 22128289
- Fay AP et al. (2014) MET as a target in papillary renal cell carcinoma. Clin Cancer Res. PMID 24812413
- Cecchi F et al. (2010) Targeting the HGF/Met signalling pathway in cancer. Eur J Cancer. PMID 20303741
- Linehan WM et al. (2016) Comprehensive Molecular Characterization of Papillary Renal-Cell Carcinoma. N Engl J Med. PMID 26536169
- Appleman LJ (2011) MET signaling pathway: a rational target for cancer therapy. J Clin Oncol. PMID 22042966